Phosphatidylethanolamine biosynthesis in Desulfurispira natronophila

Class: Phospholipid metabolism. Proteins placed by automatic annotation (unreviewed entries).

Sub-pathway: phosphatidylethanolamine from CDP-diacylglycerol
Step 2 of 2: phosphatidylserine decarboxylase (EC 4.1.1.65). Genes: psd (HNR37_000511, A0A7W7Y335)
  a 1,2-diacyl-sn-glycero-3-phospho-L-serine + H(+) = a 1,2-diacyl-sn-glycero-3-phosphoethanolamine + CO2 [RHEA:20828]
